CTP biosynthesis via de novo pathway in Nitratiruptor tergarcus DSM 16512

Class: Pyrimidine metabolism. Proteins placed by automatic annotation (unreviewed entries).

Sub-pathway: UDP from UMP (UMPK route)
Step 1 of 1: UMP kinase (EC 2.7.4.22). Genes: pyrH (SAMN05660197_1349, A0A1W1WTK6)
  UMP + ATP = UDP + ADP [RHEA:24400]

Sub-pathway: CTP from UDP
Step 2 of 2: CTP synthase (glutamine hydrolyzing) (EC 6.3.4.2). Genes: pyrG (SAMN05660197_0615, A0A1W1WRA0)
  UTP + L-glutamine + ATP + H2O = CTP + L-glutamate + ADP + phosphate + 2 H(+) [RHEA:26426]
  L-glutamine + H2O = L-glutamate + NH4(+) [RHEA:15889]
  UTP + NH4(+) + ATP = CTP + ADP + phosphate + 2 H(+) [RHEA:16597]
